Benzoate degradation in Candidatus Ornithobacterium hominis
Subsystem of 2127028.3 (emmamglass/ProbioticsAndWomensHealth), a genome-scale metabolic model of Candidatus Ornithobacterium hominis. It holds 4 reactions and 3 genes.
The model file names no subsystems; reactions are grouped by the subsystem or pathway that their identifiers have in BiGG, VMH, KEGG or MetaCyc, so a group may be only a fragment of its pathway.
The model names genes by KEGG entries, such as baco:OXB_2692. These are probably homologs, not this organism's own genes.

1. 2,5-Dihydro-5-oxofuran-2-acetate lyase (decyclizing) (rxn15641_c), EC 5.5.1.1
   cis,cis-Muconate + H+ <-> (+)-Muconolactone  (cytosol)
   Genes: baco:OXB_2692

2. Catechol:oxygen 2,3-oxidoreductase(decyclizing) (rxn00587_c), EC 1.13.11.2
   Catechol + O2 -> 2-Hydroxymuconic semialdehyde + H+  (cytosol)
   Genes: sdj:NCTC13534_00262

3. 2,3-dihydroxybenzenesulfonate 2,3-dioxygenase (rxn07602_c), EC 1.13.11.2
   3-Sulfocatechol + H2O + O2 -> 2-Hydroxymuconate + 2 H+ + Sulfite  (cytosol)
   Genes: sdj:NCTC13534_00262

4. 2-Hydroxy-4-oxobutane-1,2,4-tricarboxylate 2,3-hydro-lyase (rxn03089_c), EC 4.2.1.83
   4-Carboxy-4-hydroxy-2-oxoadipate <-> 4-Oxalomesaconate + H2O  (cytosol)
   Genes: ttf:THTE_3324

Genes: baco:OXB_2692, sdj:NCTC13534_00262, ttf:THTE_3324